A KEGG organism pathway
Organism: Pseudomonas fragi (Prokaryotes > Bacteria > other Gammaproteobacteria > Pseudomonas)
Projected from a reference pathway through KEGG orthologs, so not all of it need apply to this organism.
Only part of this genome's gene assignments is listed here.

[Reactions]
- Succinate + Quinone => Fumarate + Hydroquinone. Quinone + Succinate <=> Hydroquinone + Fumarate (R02164, EC 1.3.5.1). Catalysed by succinate dehydrogenase flavoprotein subunit: sdhA (AV641_07750); succinate dehydrogenase iron-sulfur subunit: sdhB (AV641_07755); succinate dehydrogenase cytochrome b subunit: AV641_07740; succinate dehydrogenase membrane anchor subunit: AV641_07745.
- Ubiquinone + NADH + H+ => Ubiquinol + NAD+. Ubiquinone + NADH + H+ + 4 H+ <=> Ubiquinol + NAD+ + 4 H+ (R11945, EC 7.1.1.2). Catalysed by NADH-quinone oxidoreductase subunit A: AV641_07930; NADH-quinone oxidoreductase subunit B: AV641_07925; NADH-quinone oxidoreductase subunit E: AV641_07915; NADH-quinone oxidoreductase subunit H: AV641_07900; NADH-quinone oxidoreductase subunit I: AV641_07895; NADH-quinone oxidoreductase subunit J: AV641_07890; NADH-quinone oxidoreductase subunit K: AV641_07885; NADH-quinone oxidoreductase subunit M: AV641_07870; NADH-quinone oxidoreductase subunit N: AV641_07865; NADH-quinone oxidoreductase subunit C/D: AV641_07920.

[Other genes on the map]
- AV641_08430: cytochrome C oxidase Cbb3 [K00404; EC 7.1.1.9]
- AV641_08450: cytochrome C oxidase Cbb3 [K00404; EC 7.1.1.9]
- AV641_09125: cytochrome C oxidase Cbb3 [K00404; EC 7.1.1.9]
- AV641_08425: cytochrome C oxidase Cbb3 [K00405]
- AV641_08445: cytochrome C oxidase Cbb3 [K00405]
- AV641_08415: cytochrome C oxidase Cbb3 [K00406]
- AV641_08435: cytochrome C oxidase Cbb3 [K00406]
- AV641_08420: cytochrome oxidase [K00407]
- AV641_08440: cytochrome oxidase [K00407]
- AV641_04095: ubiquinol-cytochrome c reductase iron-sulfur subunit [K00411; EC 7.1.1.8]
- AV641_04100: cytochrome B [K00412]
- AV641_04105: cytochrome C [K00413]
- AV641_03450: cytochrome D ubiquinol oxidase subunit I [K00425; EC 7.1.1.7]
- AV641_03455: ubiquinol oxidase subunit II [K00426; EC 7.1.1.7]
- AV641_22120: RNA degradosome polyphosphate kinase [K00937; EC 2.7.4.1]
- AV641_02845: inorganic pyrophosphatase [K01507; EC 3.6.1.1]
- AV641_22760: ATP synthase subunit beta [K02112; EC 7.1.2.2, 7.2.2.1]
- AV641_22755: ATP synthase F0F1 subunit epsilon [K02114]
- AV641_22765: ATP F0F1 synthase subunit gamma [K02115]
- AV641_00690: protoheme IX farnesyltransferase [K02257; EC 2.5.1.141]
- AV641_04315: protoheme IX farnesyltransferase [K02257; EC 2.5.1.141]
- AV641_00685: cytochrome B [K02259; EC 1.17.99.9]
- AV641_00660: cytochrome oxidase subunit I [K02274; EC 7.1.1.9]
- AV641_00655: cytochrome B559 subunit alpha [K02275; EC 7.1.1.9]
- AV641_00670: MFS transporter [K02276; EC 7.1.1.9]
- AV641_04295: cytochrome ubiquinol oxidase subunit II [K02297; EC 7.1.1.3]
- AV641_04300: cytochrome ubiquinol oxidase subunit I [K02298; EC 7.1.1.3]
- AV641_03725: NADH dehydrogenase [K03885; EC 1.6.5.9]
- AV641_04425: cytochrome C [K08738]

Name of this pathway: Oxidative phosphorylation - Pseudomonas fragi
KEGG pathway pfz00190
Class: Metabolism > Energy metabolism

[Modules complete in this genome]
- Cytochrome c oxidase, cbb3-type (M00156)
- Succinate dehydrogenase, prokaryotes (M00149)
- Cytochrome bc1 complex respiratory unit (M00151)
- Cytochrome c oxidase, prokaryotes (M00155)
